Dimethylallyl diphosphate biosynthesis in Hymenobacter setariae

Class: Isoprenoid biosynthesis. Proteins placed by automatic annotation (unreviewed entries).

Sub-pathway: dimethylallyl diphosphate from (2E)-4-hydroxy-3-methylbutenyl diphosphate
Step 1 of 1: 4-hydroxy-3-methylbut-2-enyl diphosphate reductase (EC 1.17.7.4). Genes: ispH (FNT36_20995, A0A558BMD2)
  dimethylallyl diphosphate + 2 oxidized [2Fe-2S]-[ferredoxin] + H2O = (2E)-4-hydroxy-3-methylbut-2-enyl diphosphate + 2 reduced [2Fe-2S]-[ferredoxin] + 2 H(+) [RHEA:24825]
  isopentenyl diphosphate + 2 oxidized [2Fe-2S]-[ferredoxin] + H2O = (2E)-4-hydroxy-3-methylbut-2-enyl diphosphate + 2 reduced [2Fe-2S]-[ferredoxin] + 2 H(+) [RHEA:24488]
